Chloroalkane and chloroalkene degradation - Olleya sp. Bg11-27
KEGG pathway oll00625
Organism: Olleya sp. Bg11-27 (Prokaryotes > Bacteria > Bacteroidota > Olleya)
Derived from the reference map by orthology, which does not show that the pathway is active here.
Class: Metabolism > Xenobiotics biodegradation and metabolism

## Reactions
* 1,2-Dichloroethane => 2-Chloroethanol. 1,2-Dichloroethane + H2O <=> 2-Chloroethanol + Hydrochloric acid (R05284, EC 3.8.1.5). Catalysed by haloalkane dehalogenase: CW732_11765.
* Chloroacetaldehyde => Chloroacetic acid. Chloroacetaldehyde + NAD+ + H2O <=> Chloroacetic acid + NADH + H+ (R05286, EC 1.2.1.3). Catalysed by aldehyde dehydrogenase (NAD+): CW732_11345.
* Chloroacetic acid => Glycolate. Chloroacetic acid + H2O <=> Glycolate + Hydrochloric acid (R05287, EC 3.8.1.2). Catalysed by 2-haloacid dehalogenase: CW732_06480, CW732_14715.
* trans-1,3-Dichloropropene => trans-3-Chloro-2-propene-1-ol. trans-1,3-Dichloropropene + H2O <=> trans-3-Chloro-2-propene-1-ol + Hydrochloric acid (R05367, EC 3.8.1.5). Catalysed by haloalkane dehalogenase: CW732_11765.
* trans-3-Chloroallyl aldehyde => trans-3-Chloroacrylic acid. trans-3-Chloroallyl aldehyde + H2O <=> trans-3-Chloroacrylic acid + 2 H+ (R05237, EC 1.2.1.3). Catalysed by aldehyde dehydrogenase (NAD+): CW732_11345.
* cis-1,3-Dichloropropene => cis-3-Chloro-2-propene-1-ol. cis-1,3-Dichloropropene + H2O <=> cis-3-Chloro-2-propene-1-ol + Hydrochloric acid (R05368, EC 3.8.1.5). Catalysed by haloalkane dehalogenase: CW732_11765.
* cis-3-Chloroallyl aldehyde => cis-3-Chloroacrylic acid. cis-3-Chloroallyl aldehyde + H2O <=> cis-3-Chloroacrylic acid + 2 H+ (R05238, EC 1.2.1.3). Catalysed by aldehyde dehydrogenase (NAD+): CW732_11345.
